Pathway: Biosynthesis of type II polyketide backbone - Streptomyces tanashiensis
KEGG pathway staa01056
Organism: Streptomyces tanashiensis (Prokaryotes > Bacteria > Actinomycetota > Streptomyces)
The steps and any description are KEGG's general ones. This genome's genes are matched to them by orthology.
Class: Metabolism > Metabolism of terpenoids and polyketides

Reactions
  Malonyl-CoA => 3,5,7,9,11,13,15-Heptaoxo-hexadecanoyl-[acp]. 8 Malonyl-CoA + Acyl-carrier protein <=> 3,5,7,9,11,13,15-Heptaoxo-hexadecanoyl-[acp] + 8 CO2 + 8 CoA (R09258, EC 2.3.1.-). Catalysed by minimal PKS ketosynthase (KS/KS alpha): LDH80_09585; minimal PKS chain-length factor (CLF/KS beta): LDH80_09580; minimal PKS acyl carrier protein: LDH80_09685.
  3,5,7,9,11,13,15-Heptaoxo-hexadecanoyl-[acp] <=> 7,9,12-Octaketide intermediate 1 (R09259). Catalysed by minimal PKS ketosynthase (KS/KS alpha): LDH80_09585; minimal PKS chain-length factor (CLF/KS beta): LDH80_09580; minimal PKS acyl carrier protein: LDH80_09685.
  7,9,12-Octaketide intermediate 1 => 7,9,12-Octaketide intermediate 2. 7,9,12-Octaketide intermediate 1 + NADPH + H+ <=> 7,9,12-Octaketide intermediate 2 + NADP+ (R09262, EC 1.1.1.-). Catalysed by ketoreductase: LDH80_09595.
  7,9,12-Octaketide intermediate 2 => 7,9,12-Octaketide intermediate 3. 7,9,12-Octaketide intermediate 2 <=> 7,9,12-Octaketide intermediate 3 + 2 H2O (R09265, EC 4.2.1.-). Catalysed by aromatase: LDH80_09670.
  Malonamoyl-[acyl-carrier protein] + Malonyl-CoA => 18-Carbamoyl-3,5,7,9,11,13,15,17-octaoxooctadecanoyl-[acp]. Malonamoyl-[acyl-carrier protein] + 8 Malonyl-CoA <=> 18-Carbamoyl-3,5,7,9,11,13,15,17-octaoxooctadecanoyl-[acp] + 8 CO2 + 8 CoA (R11516, EC 2.3.1.260). Catalysed by minimal PKS ketosynthase (KS/KS alpha): LDH80_09585; minimal PKS chain-length factor (CLF/KS beta): LDH80_09580; minimal PKS acyl carrier protein: LDH80_09685.
  18-Carbamoyl-3,5,7,9,11,13,15,17-octaoxooctadecanoyl-[acp] => C-9 Reduced nonaketamide. 18-Carbamoyl-3,5,7,9,11,13,15,17-octaoxooctadecanoyl-[acp] + NADPH + H+ <=> C-9 Reduced nonaketamide + NADP+ (R06642, EC 1.1.1.-). Catalysed by ketoreductase: LDH80_09595.
  Malonyl-CoA => 3,5,7,9,11,13,15,17,19-Nonaoxo-eicosanoyl-[acp]. 10 Malonyl-CoA + Acyl-carrier protein <=> 3,5,7,9,11,13,15,17,19-Nonaoxo-eicosanoyl-[acp] + 10 CO2 + 10 CoA (R06643, EC 2.3.1.235, 2.3.1.-). Catalysed by minimal PKS ketosynthase (KS/KS alpha): LDH80_09585; minimal PKS chain-length factor (CLF/KS beta): LDH80_09580; minimal PKS acyl carrier protein: LDH80_09685.
  7,9,12-Decaketide intermediate 1 => 7,9,12-Decaketide intermediate 2. 7,9,12-Decaketide intermediate 1 + NADPH + H+ <=> 7,9,12-Decaketide intermediate 2 + NADP+ (R09263, EC 1.1.1.-). Catalysed by ketoreductase: LDH80_09595.
  Acetyl-CoA + Malonyl-CoA => 3,5,7,9,11,13,15-Heptaoxo-hexadecanoyl-[acp]. Acetyl-CoA + 7 Malonyl-CoA + Acyl-carrier protein <=> 3,5,7,9,11,13,15-Heptaoxo-hexadecanoyl-[acp] + 7 CO2 + 7 CoA (R06635, EC 2.3.1.-). Catalysed by minimal PKS ketosynthase (KS/KS alpha): LDH80_09585; minimal PKS chain-length factor (CLF/KS beta): LDH80_09580; minimal PKS acyl carrier protein: LDH80_09685.
  Butanoyl-CoA + Malonyl-CoA => 3,5,7,9,11,13,15-Heptaoxo-octadecanoyl-[acp]. Butanoyl-CoA + 7 Malonyl-CoA + Acyl-carrier protein <=> 3,5,7,9,11,13,15-Heptaoxo-octadecanoyl-[acp] + 7 CO2 + 7 CoA (R06637, EC 2.3.1.-). Catalysed by minimal PKS ketosynthase (KS/KS alpha): LDH80_09585; minimal PKS chain-length factor (CLF/KS beta): LDH80_09580; minimal PKS acyl carrier protein: LDH80_09685.
  Malonyl-CoA + Propanoyl-CoA => 3,5,7,9,11,13,15,17,19-Nonaoxo-henicosanoyl-[acp]. Propanoyl-CoA + 9 Malonyl-CoA + Acyl-carrier protein <=> 3,5,7,9,11,13,15,17,19-Nonaoxo-henicosanoyl-[acp] + 9 CO2 + 9 CoA (R06644, EC 2.3.1.-). Catalysed by minimal PKS ketosynthase (KS/KS alpha): LDH80_09585; minimal PKS chain-length factor (CLF/KS beta): LDH80_09580; minimal PKS acyl carrier protein: LDH80_09685.
  Links 7,9,12-Decaketide intermediate 4 and 7,9,12-Decaketide intermediate 5. 7,9,12-Decaketide intermediate 4 + NADPH + H+ <=> 7,9,12-Decaketide intermediate 5 + NADP+ (R09264, EC 1.1.1.-). Catalysed by ketoreductase: LDH80_09595.
  Butanoyl-CoA + Malonyl-CoA => 3,5,7,9,11,13,15,17,19-Nonaoxo-docosanoyl-[acp]. Butanoyl-CoA + 9 Malonyl-CoA + Acyl-carrier protein <=> 3,5,7,9,11,13,15,17,19-Nonaoxo-docosanoyl-[acp] + 9 CO2 + 9 CoA (R06645, EC 2.3.1.-). Catalysed by minimal PKS ketosynthase (KS/KS alpha): LDH80_09585; minimal PKS chain-length factor (CLF/KS beta): LDH80_09580; minimal PKS acyl carrier protein: LDH80_09685.

Modules complete in this genome
  Type II polyketide backbone biosynthesis, acyl-CoA + malonyl-CoA => polyketide (M00778)
